Synaptic vesicle cycle - Macaca mulatta (rhesus monkey)
KEGG pathway mcc04721
Organism: Macaca mulatta (rhesus monkey) (Eukaryotes > Animals > Mammals > Primates)
Derived from the reference map by orthology, which does not show that the pathway is active here.
Class: Organismal Systems > Nervous system

Communication between neurons is mediated by the release of neurotransmitter from synaptic vesicles (SVs). At the nerve terminal, SVs cycle through repetitive episodes of exocytosis and endocytosis. SVs are filled with neurotransmitters by active transport. The loaded SVs are then docked at a specialized region of the presynaptic plasma membrane known as the active zone, where they undergo a priming reaction. Upon arrival of an action potential, Ca2+ enters through voltage-gated channels and neurotransmitter is released by exocytosis, usually in less than a millisecond. After fusion, the vesicle is retrieved by endocytosis and reloaded for another round of exocytosis.

## Interactions and regulation (reference wiring, genes placed by orthology)
* Key: -> activation, -| inhibition, => induced expression, =| repressed expression, --- binding, -+- dissociation, ..> indirect effect, -/- lost interaction, ... state change.
* CLTA group (CLTA, CLTB, CLTC, CLTCL1) --- AP2A1 group (AP2A1, AP2A2, AP2B1, AP2M1, AP2S1)
* RAB3A --- RIMS1
* STXBP1 --- STX1A group (STX1A, STX3, STX1B, STX2)
* STX1A group --- SNAP25
* VAMP2 --- STX1A group
* Calcium cation --- SYT1
* STX1A group --- VAMP2

## Genes
* CPLX3 (100424653): complexin-3 [K15295]
* ATP6V0C (100425716): V-type proton ATPase 16 kDa proteolipid subunit [K02155]
* SLC17A6 (100425977): vesicular glutamate transporter 2 [K12302]
* AP2B1 (100429215): AP-2 complex subunit beta isoform X1 [K11825]
* 114677611: V-type H+-transporting ATPase 16kDa proteolipid subunit [K02155]
* VAMP2 (574134): vesicle-associated membrane protein 2 [K13504]
* SLC6A4 (574140): sodium-dependent serotonin transporter [K05037]
* SLC6A3 (574143): sodium-dependent dopamine transporter [K05036]
* SNAP25 (574204): synaptosomal-associated protein 25 [K18211]
* STX1A (574205): syntaxin-1A [K04560]
* SLC17A7 (574349): vesicular glutamate transporter 1 [K12302]
* SLC1A2 (574358): excitatory amino acid transporter 2 [K05613]
* SLC6A2 (613238): sodium-dependent noradrenaline transporter isoform 2 [K05035]
* RIMS1 (641435): regulating synaptic membrane exocytosis protein 1 isoform X48 [K15291]
* ATP6V0A1 (677865): V-type proton ATPase 116 kDa subunit a isoform X4 [K02154]
* ATP6V1H (693323): V-type proton ATPase subunit H isoform X1 [K02144]
* CLTA (693659): clathrin light chain A isoform X1 [K04644]
* ATP6V0D2 (693838): V-type proton ATPase subunit d 2 [K02146]
* ATP6V1C1 (693840): V-type proton ATPase subunit C 1 [K02148]
* SLC1A1 (694947): excitatory amino acid transporter 3 [K05612]
* CPLX2 (695332): complexin-2 [K15294]
* SYT1 (695390): synaptotagmin-1 isoform X1 [K15290]
* SLC17A8 (695508): vesicular glutamate transporter 3 [K12302]
* SLC6A1 (696617): sodium- and chloride-dependent GABA transporter 1 [K05034]
* SLC6A11 (696741): sodium- and chloride-dependent GABA transporter 3 [K05044]
* CPLX4 (697217): complexin-4 [K15295]
* UNC13C (697368): protein unc-13 homolog C isoform X1 [K15293]
* UNC13B (697393): protein unc-13 homolog B isoform X1 [K15293]
* SLC32A1 (698315): vesicular inhibitory amino acid transporter [K15015]
* ATP6V0D1 (698345): V-type proton ATPase subunit d 1 isoform X1 [K02146]
* STX3 (698953): syntaxin-3 isoform X7 [K08486]
* SLC1A3 (701109): excitatory amino acid transporter 1 [K05614]
* SLC18A2 (701133): synaptic vesicular amine transporter [K08155]
* ATP6V1F (702112): V-type proton ATPase subunit F [K02151]
* CLTB (702233): clathrin light chain B isoform X1 [K04645]
* ATP6V0B (702243): V-type proton ATPase 21 kDa proteolipid subunit [K03661]
* SLC6A9 (702346): sodium- and chloride-dependent glycine transporter 1 isoform X9 [K05038]
* ATP6V0E1 (703342): V-type proton ATPase subunit e 1 [K02153]
* CPLX1 (703519): complexin-1 [K15294]
* AP2M1 (703554): AP-2 complex subunit mu [K11826]
* ATP6V1B1 (703646): V-type proton ATPase subunit B, kidney isoform isoform X1 [K02147]
* ATP6V1G1 (703655): V-type proton ATPase subunit G 1 [K02152]
* SLC6A5 (704703): sodium- and chloride-dependent glycine transporter 2 [K05038]
* DNM3 (705300): dynamin-3 isoform X3 [K01528; EC 3.6.5.5]
* SLC18A1 (705489): chromaffin granule amine transporter isoform X2 [K08155]
* ATP6V1B2 (705605): LOW QUALITY PROTEIN: V-type proton ATPase subunit B, brain isoform [K02147]
* SLC6A12 (705780): sodium- and chloride-dependent betaine transporter [K05045]
* SLC6A13 (705918): sodium- and chloride-dependent GABA transporter 2 isoform X4 [K05046]
* ATP6V1C2 (706673): V-type proton ATPase subunit C 2 isoform X3 [K02148]
* STXBP1 (707185): syntaxin-binding protein 1 [K15292]
* ATP6V1E1 (709739): V-type proton ATPase subunit E 1 isoform X1 [K02150]
* ATP6V1A (709958): V-type proton ATPase catalytic subunit A [K02145; EC 7.1.2.2]
* SLC18A3 (710053): vesicular acetylcholine transporter [K14636]
* ATP6V0A2 (710162): V-type proton ATPase 116 kDa subunit a [K02154]
* ATP6V1D (710240): V-type proton ATPase subunit D [K02149]
* ATP6V1G3 (710372): V-type proton ATPase subunit G 3 [K02152]
* TCIRG1 (710650): V-type proton ATPase 116 kDa subunit a isoform X1 [K02154]
* CLTC (711563): clathrin heavy chain 1 isoform X1 [K04646]
* SLC6A7 (711915): sodium-dependent proline transporter [K05040]
* 712644: V-type H+-transporting ATPase subunit e [K02153]
* DNM2 (713558): dynamin-2 [K23484; EC 3.6.5.5]
* SLC1A7 (714080): excitatory amino acid transporter 5 isoform X2 [K05618]
* STX1B (714251): syntaxin-1B isoform X1 [K08486]
* ATP6V1E2 (714746): V-type proton ATPase subunit E 2 [K02150]
* NSF (715297): vesicle-fusing ATPase isoform X1 [K06027; EC 3.6.4.6]
* ATP6V1G2 (715331): V-type proton ATPase subunit G 2 [K02152]
* ATP6V0A4 (715492): V-type proton ATPase 116 kDa subunit a [K02154]
* AP2S1 (716911): AP-2 complex subunit sigma [K11827]
* NAPA (717355): alpha-soluble NSF attachment protein [K15296]
* DNM1 (717697): dynamin-1 isoform X1 [K01528; EC 3.6.5.5]
* CACNA1A (718291): voltage-dependent P/Q-type calcium channel subunit alpha-1A isoform X5 [K04344]
* STX2 (718628): syntaxin-2 isoform X1 [K08486]
* SLC1A6 (719023): excitatory amino acid transporter 4 isoform X1 [K05617]
* AP2A1 (719038): AP-2 complex subunit alpha-1 [K11824]
* CLTCL1 (719087): clathrin heavy chain 2 isoform X1 [K04646]
* RAB3A (719400): ras-related protein Rab-3A [K07882]
* UNC13A (720000): protein unc-13 homolog A isoform X1 [K15293]
* AP2A2 (720875): AP-2 complex subunit alpha-2 isoform X1 [K11824]
* CACNA1B (721452): voltage-dependent N-type calcium channel subunit alpha-1B isoform X1 [K04849]

## Compounds on the reference map, across all species
ATP; L-Glutamate; Glycine; Calcium cation; H+; 4-Aminobutanoate; Histamine; L-Noradrenaline; Serotonin; Acetylcholine; Dopamine; Leu-enkephalin

## Related pathways
* Endocytosis; Glutamatergic synapse; Cholinergic synapse; Serotonergic synapse; GABAergic synapse; Dopaminergic synapse

## References
* Li L and Chin LS. The molecular machinery of synaptic vesicle exocytosis. Cell Mol Life Sci 60:942-60 (2003) doi:10.1007/s00018-003-2240-7
* Nestler EJ et al. Molecular neuropharmacology: A foundation for clinical neuroscience The McGraw-Hill Companies, Inc. (2001)
* Chapman ER. How does synaptotagmin trigger neurotransmitter release? Annu Rev Biochem 77:615-41 (2008) doi:10.1146/annurev.biochem.77.062005.101135
* Benfenati F et al. Protein-protein interactions and protein modules in the control of neurotransmitter release. Philos Trans R Soc Lond B Biol Sci 354:243-57 (1999) doi:10.1098/rstb.1999.0376
* de Saint Basile G et al. Molecular mechanisms of biogenesis and exocytosis of cytotoxic granules. Nat Rev Immunol 10:568-79 (2010) doi:10.1038/nri2803
* Carr CM and Munson M. Tag team action at the synapse. EMBO Rep 8:834-8 (2007) doi:10.1038/sj.embor.7401051
* Sudhof TC. The synaptic vesicle cycle. Annu Rev Neurosci 27:509-47 (2004) doi:10.1146/annurev.neuro.26.041002.131412
* Gundelfinger ED et al. Temporal and spatial coordination of exocytosis and endocytosis. Nat Rev Mol Cell Biol 4:127-39 (2003) doi:10.1038/nrm1016
* Tang J et al. A complexin/synaptotagmin 1 switch controls fast synaptic vesicle exocytosis. Cell 126:1175-87 (2006) doi:10.1016/j.cell.2006.08.030
* Chapman ER. Synaptotagmin: a Ca(2+) sensor that triggers exocytosis? Nat Rev Mol Cell Biol 3:498-508 (2002) doi:10.1038/nrm855
* Sudhof TC. The synaptic vesicle cycle: a cascade of protein-protein interactions. Nature 375:645-53 (1995) PMID:7791897
* Rizo J and Sudhof TC. Snares and Munc18 in synaptic vesicle fusion. Nat Rev Neurosci 3:641-53 (2002) doi:10.1038/nrn898
* Malsam J et al. Membrane fusion: SNAREs and regulation. Cell Mol Life Sci 65:2814-32 (2008) doi:10.1007/s00018-008-8352-3
